DUMP biosynthesis in Calditerrivibrio nitroreducens DSM 19672

Class: Pyrimidine metabolism. Proteins placed by automatic annotation (unreviewed entries).

Sub-pathway: dUMP from dCTP (dUTP route)
Step 2 of 2: dUTP diphosphatase (EC 3.6.1.23). Genes: dut (Calni_0915, E4THK1)
  dUTP + H2O = dUMP + diphosphate + H(+) [RHEA:10248]
